EMBL GEMs Desulfomonile tiedjei DSM 6799: Glycerophospholipid metabolism
Organism: Desulfomonile tiedjei DSM 6799
118 reactions and 13 genes.
The model file names no subsystems; reactions are grouped by the subsystem or pathway that their identifiers have in BiGG, VMH, KEGG or MetaCyc, so a group may be only a fragment of its pathway.

1. 2-acyl-glycerophospho-ethanolamine acyltransferase (n-C16:0) (2AGPEAT160), EC 2.3.1.40
   2-Acyl-sn-glycero-3-phosphoethanolamine (n-C16:0) + ATP + Hexadecanoate (n-C16:0) → AMP + Phosphatidylethanolamine (dihexadecanoyl, n-C16:0) + Diphosphate  (cytosol)
   Genes: WP_014812089.1

2. 2-acyl-glycerophospho-glycerol acyltransferase (n-C14:0) (2AGPGAT140)
   2-Acyl-sn-glycero-3-phosphoglycerol (n-C14:0) + ATP + Tetradecanoate (n-C14:0) → AMP + Phosphatidylglycerol (ditetradecanoyl, n-C14:0) + Diphosphate  (cytosol)
   Genes: WP_014812089.1

3. 2-acyl-glycerophospho-glycerol acyltransferase (n-C16:0) (2AGPGAT160)
   2-Acyl-sn-glycero-3-phosphoglycerol (n-C16:0) + ATP + Hexadecanoate (n-C16:0) → AMP + Phosphatidylglycerol (dihexadecanoyl, n-C16:0) + Diphosphate  (cytosol)
   Genes: WP_014812089.1

4. Acyl-(acyl carrier protein):phosphate acyltransferase (C12:0) (ACPPAT120)
   Dodecanoyl-ACP (n-C12:0ACP) + H+ + Phosphate → Acyl carrier protein + Dodecanoly-phosphate (n-C12:0)  (cytosol)

5. Acylphosphatase (C12:0) (APH120)
   Dodecanoly-phosphate (n-C12:0) + H2O → Dodecanoate (n-C12:0) + 2 H+ + Phosphate  (cytosol)
   Genes: WP_014810690.1

6. 2-acyl-glycerophospho-glycerol acyltransferase (n-C12:0) (2AGPGAT120)
   2-Acyl-sn-glycero-3-phosphoglycerol (n-C12:0) + ATP + Dodecanoate (n-C12:0) → AMP + Phosphatidylglycerol (didodecanoyl, n-C12:0) + Diphosphate  (cytosol)
   Genes: WP_014812089.1

7. Acyl-(acyl carrier protein):phosphate acyltransferase (C14:1) (ACPPAT141)
   H+ + Phosphate + Cis-tetradec-7-enoyl-[acyl-carrier protein] (n-C14:1) → Acyl carrier protein + Tetradecanoyl-phosphate (n-C14:1)  (cytosol)

8. Acylphosphatase (C14:1) (APH141)
   H2O + Tetradecanoyl-phosphate (n-C14:1) → 2 H+ + Phosphate + Tetradecenoate (n-C14:1)  (cytosol)
   Genes: WP_014810690.1

9. 2-acyl-glycerophospho-glycerol acyltransferase (n-C14:1) (2AGPGAT141)
   2-Acyl-sn-glycero-3-phosphoglycerol (n-C14:1) + ATP + Tetradecenoate (n-C14:1) → AMP + Phosphatidylglycerol (ditetradec-7-enoyl, n-C14:1) + Diphosphate  (cytosol)
   Genes: WP_014812089.1

10. Acyl-(acyl carrier protein):phosphate acyltransferase (C18:0) (ACPPAT180)
   H+ + Octadecanoyl-ACP (n-C18:0ACP) + Phosphate → Acyl carrier protein + Octadecanoyl-phosphate (n-C18:0)  (cytosol)

11. Acylphosphatase (C18:0) (APH180)
   H2O + Octadecanoyl-phosphate (n-C18:0) → 2 H+ + Octadecanoate (n-C18:0) + Phosphate  (cytosol)
   Genes: WP_014810690.1

12. 2-acyl-glycerophospho-ethanolamine acyltransferase (n-C18:0) (2AGPEAT180), EC 2.3.1.40
   2-Acyl-sn-glycero-3-phosphoethanolamine (n-C18:0) + ATP + Octadecanoate (n-C18:0) → AMP + Phosphatidylethanolamine (dioctadecanoyl, n-C18:0) + Diphosphate  (cytosol)
   Genes: WP_014812089.1

13. 2-acyl-glycerophospho-glycerol acyltransferase (n-C18:0) (2AGPGAT180)
   2-Acyl-sn-glycero-3-phosphoglycerol (n-C18:0) + ATP + Octadecanoate (n-C18:0) → AMP + Phosphatidylglycerol (dioctadecanoyl, n-C18:0) + Diphosphate  (cytosol)
   Genes: WP_014812089.1

14. Acyl-(acyl carrier protein):phosphate acyltransferase (C18:1) (ACPPAT181)
   H+ + Cis-octadec-11-enoyl-[acyl-carrier protein] (n-C18:1) + Phosphate → Acyl carrier protein + Octadecanoyl-phosphate (n-C18:1)  (cytosol)

15. Acylphosphatase (C18:1) (APH181)
   H2O + Octadecanoyl-phosphate (n-C18:1) → 2 H+ + Octadecenoate (n-C18:1) + Phosphate  (cytosol)
   Genes: WP_014810690.1

16. 2-acyl-glycerophospho-ethanolamine acyltransferase (n-C18:1) (2AGPEAT181)
   2-Acyl-sn-glycero-3-phosphoethanolamine (n-C18:1) + ATP + Octadecenoate (n-C18:1) → AMP + Phosphatidylethanolamine (dioctadec-11-enoyl, n-C18:1) + Diphosphate  (cytosol)
   Genes: WP_014812089.1

17. 2-acyl-glycerophospho-glycerol acyltransferase (n-C18:1) (2AGPGAT181)
   2-Acyl-sn-glycero-3-phosphoglycerol (n-C18:1) + ATP + Octadecenoate (n-C18:1) → AMP + Phosphatidylglycerol (dioctadec-11-enoyl, n-C18:1) + Diphosphate  (cytosol)
   Genes: WP_014812089.1

18. Diacylglycerol kinase (n-C12:0) (DAGK120)
   1,2-Diacyl-sn-glycerol (didodecanoyl, n-C12:0) + ATP → ADP + H+ + 1,2-didodecanoyl-sn-glycerol 3-phosphate  (cytosol)
   Genes: WP_014811685.1

19. CDP-diacylglycerol synthetase (n-C12:0) (DASYN120), EC 2.7.7.41
   CTP + H+ + 1,2-didodecanoyl-sn-glycerol 3-phosphate → CDP-1,2-didodecanoylglycerol + Diphosphate  (cytosol)
   Genes: WP_014811499.1 or WP_014811745.1

20. Phosphatidylglycerol synthase (n-C12:0) (PGSA120), EC 2.7.8.5
   CDP-1,2-didodecanoylglycerol + Glycerol 3-phosphate → CMP + H+ + Phosphatidylglycerophosphate (didodecanoyl, n-C12:0)  (cytosol)
   Genes: WP_014810869.1

21. Phosphatidylserine syntase (n-C12:0) (PSSA120), EC 2.7.8.8
   CDP-1,2-didodecanoylglycerol + L-Serine → CMP + H+ + Phosphatidylserine (didodecanoyl, n-C12:0)  (cytosol)
   Genes: WP_014813290.1

22. Phosphatidylserine decarboxylase (n-C12:0) (PSD120), EC 4.1.1.65
   H+ + Phosphatidylserine (didodecanoyl, n-C12:0) → CO2 + Phosphatidylethanolamine (didodecanoyl, n-C12:0)  (cytosol)
   Genes: WP_014807958.1 or WP_014813230.1

23. Diacylglycerol kinase (n-C14:0) (DAGK140)
   1,2-Diacyl-sn-glycerol (ditetradecanoyl, n-C14:0) + ATP → ADP + H+ + 1,2-ditetradecanoyl-sn-glycerol 3-phosphate  (cytosol)
   Genes: WP_014811685.1

24. CDP-diacylglycerol synthetase (n-C14:0) (DASYN140), EC 2.7.7.41
   CTP + H+ + 1,2-ditetradecanoyl-sn-glycerol 3-phosphate → CDP-1,2-ditetradecanoylglycerol + Diphosphate  (cytosol)
   Genes: WP_014811499.1 or WP_014811745.1

25. Phosphatidylglycerol synthase (n-C14:0) (PGSA140)
   CDP-1,2-ditetradecanoylglycerol + Glycerol 3-phosphate → CMP + H+ + Phosphatidylglycerophosphate (ditetradecanoyl, n-C14:0)  (cytosol)
   Genes: WP_014810869.1

26. Phosphatidylserine syntase (n-C14:0) (PSSA140)
   CDP-1,2-ditetradecanoylglycerol + L-Serine → CMP + H+ + Phosphatidylserine (ditetradecanoyl, n-C14:0)  (cytosol)
   Genes: WP_014813290.1

27. Phosphatidylserine decarboxylase (n-C14:0) (PSD140)
   H+ + Phosphatidylserine (ditetradecanoyl, n-C14:0) → CO2 + Phosphatidylethanolamine (ditetradecanoyl, n-C14:0)  (cytosol)
   Genes: WP_014807958.1 or WP_014813230.1

28. Diacylglycerol kinase (n-C14:1) (DAGK141)
   1,2-Diacyl-sn-glycerol (ditetradec-7-enoyl, n-C14:1) + ATP → ADP + H+ + 1,2-ditetradec-7-enoyl-sn-glycerol 3-phosphate  (cytosol)
   Genes: WP_014811685.1

29. CDP-diacylglycerol synthetase (n-C14:1) (DASYN141), EC 2.7.7.41
   CTP + H+ + 1,2-ditetradec-7-enoyl-sn-glycerol 3-phosphate → CDP-1,2-ditetradec-7-enoylglycerol + Diphosphate  (cytosol)
   Genes: WP_014811745.1

30. Phosphatidylglycerol synthase (n-C14:1) (PGSA141)
   CDP-1,2-ditetradec-7-enoylglycerol + Glycerol 3-phosphate → CMP + H+ + Phosphatidylglycerophosphate (ditetradec-7-enoyl, n-C14:1)  (cytosol)
   Genes: WP_014810869.1

31. Phosphatidylserine syntase (n-C14:1) (PSSA141)
   CDP-1,2-ditetradec-7-enoylglycerol + L-Serine → CMP + H+ + Phosphatidylserine (ditetradec-7-enoyl, n-C14:1)  (cytosol)
   Genes: WP_014813290.1

32. Phosphatidylserine decarboxylase (n-C14:1) (PSD141)
   H+ + Phosphatidylserine (ditetradec-7-enoyl, n-C14:1) → CO2 + Phosphatidylethanolamine (ditetradec-7-enoyl, n-C14:1)  (cytosol)
   Genes: WP_014807958.1 or WP_014813230.1

33. Diacylglycerol kinase (n-C16:0) (DAGK160), EC 2.7.1.107
   1,2-Diacyl-sn-glycerol (dihexadecanoyl, n-C16:0) + ATP → ADP + H+ + 1,2-dihexadecanoyl-sn-glycerol 3-phosphate  (cytosol)
   Genes: WP_014811685.1

34. CDP-diacylglycerol synthetase (n-C16:0) (DASYN160), EC 2.7.7.41
   CTP + H+ + 1,2-dihexadecanoyl-sn-glycerol 3-phosphate → CDP-1,2-dihexadecanoylglycerol + Diphosphate  (cytosol)
   Genes: WP_014811499.1 or WP_014811745.1

35. Phosphatidylglycerol synthase (n-C16:0) (PGSA160), EC 2.7.8.5
   CDP-1,2-dihexadecanoylglycerol + Glycerol 3-phosphate → CMP + H+ + Phosphatidylglycerophosphate (dihexadecanoyl, n-C16:0)  (cytosol)
   Genes: WP_014810869.1

36. Phosphatidylserine syntase (n-C16:0) (PSSA160), EC 2.7.8.8
   CDP-1,2-dihexadecanoylglycerol + L-Serine → CMP + H+ + Phosphatidylserine (dihexadecanoyl, n-C16:0)  (cytosol)
   Genes: WP_014813290.1

37. Phosphatidylserine decarboxylase (n-C16:0) (PSD160), EC 4.1.1.65
   H+ + Phosphatidylserine (dihexadecanoyl, n-C16:0) → CO2 + Phosphatidylethanolamine (dihexadecanoyl, n-C16:0)  (cytosol)
   Genes: WP_014807958.1 or WP_014813230.1

38. Diacylglycerol kinase (n-C16:1) (DAGK161)
   1,2-Diacyl-sn-glycerol (dihexadec-9-enoyl, n-C16:1) + ATP → ADP + H+ + 1,2-dihexadec-9-enoyl-sn-glycerol 3-phosphate  (cytosol)
   Genes: WP_014811685.1

39. CDP-diacylglycerol synthetase (n-C16:1) (DASYN161), EC 2.7.7.41
   CTP + H+ + 1,2-dihexadec-9-enoyl-sn-glycerol 3-phosphate → CDP-1,2-dihexadec-9-enoylglycerol + Diphosphate  (cytosol)
   Genes: WP_014811499.1 or WP_014811745.1

40. Phosphatidylglycerol synthase (n-C16:1) (PGSA161), EC 2.7.8.5
   CDP-1,2-dihexadec-9-enoylglycerol + Glycerol 3-phosphate → CMP + H+ + Phosphatidylglycerophosphate (dihexadec-9-enoyl, n-C16:1)  (cytosol)
   Genes: WP_014810869.1

41. Phosphatidylserine syntase (n-C16:1) (PSSA161), EC 2.7.8.8
   CDP-1,2-dihexadec-9-enoylglycerol + L-Serine → CMP + H+ + Phosphatidylserine (dihexadec-9-enoyl, n-C16:1)  (cytosol)
   Genes: WP_014813290.1

42. Phosphatidylserine decarboxylase (n-C16:1) (PSD161), EC 4.1.1.65
   H+ + Phosphatidylserine (dihexadec-9-enoyl, n-C16:1) → CO2 + Phosphatidylethanolamine (dihexadec-9enoyl, n-C16:1)  (cytosol)
   Genes: WP_014807958.1 or WP_014813230.1

43. Diacylglycerol kinase (n-C18:0) (DAGK180)
   1,2-Diacyl-sn-glycerol (dioctadecanoyl, n-C18:0) + ATP → ADP + H+ + 1,2-dioctadecanoyl-sn-glycerol 3-phosphate  (cytosol)
   Genes: WP_014811685.1

44. CDP-diacylglycerol synthetase (n-C18:0) (DASYN180), EC 2.7.7.41
   CTP + H+ + 1,2-dioctadecanoyl-sn-glycerol 3-phosphate → CDP-1,2-dioctadecanoylglycerol + Diphosphate  (cytosol)
   Genes: WP_014811499.1 or WP_014811745.1

45. Phosphatidylglycerol synthase (n-C18:0) (PGSA180), EC 2.7.8.5
   CDP-1,2-dioctadecanoylglycerol + Glycerol 3-phosphate → CMP + H+ + Phosphatidylglycerophosphate (dioctadecanoyl, n-C18:0)  (cytosol)
   Genes: WP_014810869.1

46. Phosphatidylserine syntase (n-C18:0) (PSSA180), EC 2.7.8.8
   CDP-1,2-dioctadecanoylglycerol + L-Serine → CMP + H+ + Phosphatidylserine (dioctadecanoyl, n-C18:0)  (cytosol)
   Genes: WP_014813290.1

47. Phosphatidylserine decarboxylase (n-C18:0) (PSD180), EC 4.1.1.65
   H+ + Phosphatidylserine (dioctadecanoyl, n-C18:0) → CO2 + Phosphatidylethanolamine (dioctadecanoyl, n-C18:0)  (cytosol)
   Genes: WP_014807958.1 or WP_014813230.1

48. Diacylglycerol kinase (n-C18:1) (DAGK181)
   1,2-Diacyl-sn-glycerol (dioctadec-11-enoyl, n-C18:1) + ATP → ADP + H+ + 1,2-dioctadec-11-enoyl-sn-glycerol 3-phosphate  (cytosol)
   Genes: WP_014811685.1

49. CDP-diacylglycerol synthetase (n-C18:1) (DASYN181), EC 2.7.7.41
   CTP + H+ + 1,2-dioctadec-11-enoyl-sn-glycerol 3-phosphate → CDP-1,2-dioctadec-11-enoylglycerol + Diphosphate  (cytosol)
   Genes: WP_014811499.1 or WP_014811745.1

50. Phosphatidylglycerol synthase (n-C18:1) (PGSA181), EC 2.7.8.5
   CDP-1,2-dioctadec-11-enoylglycerol + Glycerol 3-phosphate → CMP + H+ + Phosphatidylglycerophosphate (dioctadec-11-enoyl, n-C18:1)  (cytosol)
   Genes: WP_014810869.1

51. Phosphatidylserine syntase (n-C18:1) (PSSA181), EC 2.7.8.8
   CDP-1,2-dioctadec-11-enoylglycerol + L-Serine → CMP + H+ + Phosphatidylserine (dioctadec-11-enoyl, n-C18:1)  (cytosol)
   Genes: WP_014813290.1

52. Phosphatidylserine decarboxylase (n-C18:1) (PSD181), EC 4.1.1.65
   H+ + Phosphatidylserine (dioctadec-11-enoyl, n-C18:1) → CO2 + Phosphatidylethanolamine (dioctadec-11-enoyl, n-C18:1)  (cytosol)
   Genes: WP_014807958.1 or WP_014813230.1

53. Lysophospholipase L2 (2-acylglycerophosphotidate, n-C18:1) (LPLIPAL2A181)
   2-octadec-11-enoyl-sn-glycerol 3-phosphate + H2O → Glycerol 3-phosphate + 2 H+ + Octadecenoate (n-C18:1)  (cytosol)

54. Glycerol-3-phosphate acyltransferase (C12:0) (G3PAT120), EC 2.3.1.15
   Dodecanoyl-ACP (n-C12:0ACP) + Glycerol 3-phosphate → 1-dodecanoyl-sn-glycerol 3-phosphate + Acyl carrier protein  (cytosol)
   Genes: WP_083846631.1 or (WP_014808907.1 and WP_083846631.1)

55. 1-tetradecanoyl-sn-glycerol 3-phosphate O-acyltransferase (n-C12:0) (AGPAT120), EC 2.3.1.51
   1-dodecanoyl-sn-glycerol 3-phosphate + Dodecanoyl-ACP (n-C12:0ACP) → Acyl carrier protein + 1,2-didodecanoyl-sn-glycerol 3-phosphate  (cytosol)
   Genes: WP_014810535.1

56. Glycerol-3-phosphate acyltransferase (C14:0) (G3PAT140), EC 2.3.1.15
   Glycerol 3-phosphate + Myristoyl-ACP (n-C14:0ACP) → 1-tetradecanoyl-sn-glycerol 3-phosphate + Acyl carrier protein  (cytosol)
   Genes: WP_083846631.1 or (WP_014808907.1 and WP_083846631.1)

57. 1-tetradecanoyl-sn-glycerol 3-phosphate O-acyltransferase (n-C14:0) (AGPAT140), EC 2.3.1.51
   1-tetradecanoyl-sn-glycerol 3-phosphate + Myristoyl-ACP (n-C14:0ACP) → Acyl carrier protein + 1,2-ditetradecanoyl-sn-glycerol 3-phosphate  (cytosol)
   Genes: WP_014810535.1

58. Glycerol-3-phosphate acyltransferase (C14:1) (G3PAT141), EC 2.3.1.15
   Glycerol 3-phosphate + Cis-tetradec-7-enoyl-[acyl-carrier protein] (n-C14:1) → 1-tetradec-7-enoyl-sn-glycerol 3-phosphate + Acyl carrier protein  (cytosol)
   Genes: WP_083846631.1 or (WP_014808907.1 and WP_083846631.1)

59. 1-tetradec-7-enoyl-sn-glycerol 3-phosphate O-acyltransferase (n-C14:1) (AGPAT141), EC 2.3.1.51
   1-tetradec-7-enoyl-sn-glycerol 3-phosphate + Cis-tetradec-7-enoyl-[acyl-carrier protein] (n-C14:1) → Acyl carrier protein + 1,2-ditetradec-7-enoyl-sn-glycerol 3-phosphate  (cytosol)
   Genes: WP_014810535.1

60. Glycerol-3-phosphate acyltransferase (C16:0) (G3PAT160), EC 2.3.1.15
   Glycerol 3-phosphate + Palmitoyl-ACP (n-C16:0ACP) → 1-hexadecanoyl-sn-glycerol 3-phosphate + Acyl carrier protein  (cytosol)
   Genes: WP_083846631.1 or (WP_014808907.1 and WP_083846631.1)

61. 1-hexadecanoyl-sn-glycerol 3-phosphate O-acyltransferase (n-C16:0) (AGPAT160), EC 2.3.1.51
   1-hexadecanoyl-sn-glycerol 3-phosphate + Palmitoyl-ACP (n-C16:0ACP) → Acyl carrier protein + 1,2-dihexadecanoyl-sn-glycerol 3-phosphate  (cytosol)
   Genes: WP_014810535.1

62. Glycerol-3-phosphate acyltransferase (C16:1) (G3PAT161), EC 2.3.1.15
   Glycerol 3-phosphate + Cis-hexadec-9-enoyl-[acyl-carrier protein] (n-C16:1) → 1-hexadec-9-enoyl-sn-glycerol 3-phosphate + Acyl carrier protein  (cytosol)
   Genes: WP_083846631.1 or (WP_014808907.1 and WP_083846631.1)

63. 1-hexadec-7-enoyl-sn-glycerol 3-phosphate O-acyltransferase (n-C16:1) (AGPAT161), EC 2.3.1.51
   1-hexadec-9-enoyl-sn-glycerol 3-phosphate + Cis-hexadec-9-enoyl-[acyl-carrier protein] (n-C16:1) → Acyl carrier protein + 1,2-dihexadec-9-enoyl-sn-glycerol 3-phosphate  (cytosol)
   Genes: WP_014810535.1

64. Glycerol-3-phosphate acyltransferase (C18:0) (G3PAT180), EC 2.3.1.15
   Glycerol 3-phosphate + Octadecanoyl-ACP (n-C18:0ACP) → 1-octadecanoyl-sn-glycerol 3-phosphate + Acyl carrier protein  (cytosol)
   Genes: WP_083846631.1 or (WP_014808907.1 and WP_083846631.1)

65. 1-octadecanoyl-sn-glycerol 3-phosphate O-acyltransferase (n-C18:0) (AGPAT180), EC 2.3.1.51
   1-octadecanoyl-sn-glycerol 3-phosphate + Octadecanoyl-ACP (n-C18:0ACP) → Acyl carrier protein + 1,2-dioctadecanoyl-sn-glycerol 3-phosphate  (cytosol)
   Genes: WP_014810535.1

66. Glycerol-3-phosphate acyltransferase (C18:1) (G3PAT181), EC 2.3.1.15
   Glycerol 3-phosphate + Cis-octadec-11-enoyl-[acyl-carrier protein] (n-C18:1) → 1-octadec-11-enoyl-sn-glycerol 3-phosphate + Acyl carrier protein  (cytosol)
   Genes: WP_083846631.1 or (WP_014808907.1 and WP_083846631.1)

67. 1-octadec-7-enoyl-sn-glycerol 3-phosphate O-acyltransferase (n-C18:1) (AGPAT181), EC 2.3.1.51
   1-octadec-11-enoyl-sn-glycerol 3-phosphate + Cis-octadec-11-enoyl-[acyl-carrier protein] (n-C18:1) → Acyl carrier protein + 1,2-dioctadec-11-enoyl-sn-glycerol 3-phosphate  (cytosol)
   Genes: WP_014810535.1

68. Lysophospholipase L2 (2-acylglycerophosphoethanolamine, n-C12:0) (LPLIPAL2E120)
   2-Acyl-sn-glycero-3-phosphoethanolamine (n-C12:0) + H2O → Dodecanoate (n-C12:0) + Sn-Glycero-3-phosphoethanolamine + H+  (cytosol)

69. Glycerophosphodiester phosphodiesterase (Glycerophosphoethanolamine) (GPDDA2), EC 3.1.4.46
   Sn-Glycero-3-phosphoethanolamine + H2O → Ethanolamine + Glycerol 3-phosphate + H+  (cytosol)

70. Lysophospholipase L2 (2-acylglycerophosphoglycerol, n-C16:1) (LPLIPAL2G161)
   2-Acyl-sn-glycero-3-phosphoglycerol (n-C16:1) + H2O → Glycerophosphoglycerol + H+ + Hexadecenoate (n-C16:1)  (cytosol)

71. Glycerophosphodiester phosphodiesterase (Glycerophosphoglycerol) (GPDDA4), EC 3.1.4.46
   Glycerophosphoglycerol + H2O → Glycerol + Glycerol 3-phosphate + H+  (cytosol)

72. 2-acyl-glycerophospho-ethanolamine acyltransferase (n-C16:1) (2AGPEAT161)
   2-Acyl-sn-glycero-3-phosphoethanolamine (n-C16:1) + ATP + Hexadecenoate (n-C16:1) → AMP + Phosphatidylethanolamine (dihexadec-9enoyl, n-C16:1) + Diphosphate  (cytosol)
   Genes: WP_014812089.1

73. 2-acyl-glycerophospho-glycerol acyltransferase (n-C16:1) (2AGPGAT161)
   2-Acyl-sn-glycero-3-phosphoglycerol (n-C16:1) + ATP + Hexadecenoate (n-C16:1) → AMP + Phosphatidylglycerol (dihexadec-9-enoyl, n-C16:1) + Diphosphate  (cytosol)
   Genes: WP_014812089.1

74. Phosphatidate phosphatase (periplasmic, n-C16:1) (PAPA161pp)
   H2O + 1,2-dihexadec-9-enoyl-sn-glycerol 3-phosphate → 1,2-Diacyl-sn-glycerol (dihexadec-9-enoyl, n-C16:1) + Phosphate  (periplasm)

75. Phosphatidylglycerol phosphate phosphatase (periplasm, n-C14:0) (PGPP120pp), EC 3.1.3.27
   H2O + Phosphatidylglycerophosphate (didodecanoyl, n-C12:0) → Phosphatidylglycerol (didodecanoyl, n-C12:0) + Phosphate  (periplasm)

76. Cardiolipin synthase (periplasmic, n-C12:0) (CLPNS120pp)
   2 Phosphatidylglycerol (didodecanoyl, n-C12:0) ⇌ Cardiolipin (tetradodecanoyl, n-C12:0) + Glycerol  (periplasm)
   Genes: WP_083846736.1

77. Cardiolipin hydrolase (periplasm, n-C12:0) (CLPNH120pp)
   Cardiolipin (tetradodecanoyl, n-C12:0) + H2O → H+ + 1,2-didodecanoyl-sn-glycerol 3-phosphate + Phosphatidylglycerol (didodecanoyl, n-C12:0)  (periplasm)

78. Phosphatidate phosphatase (periplasmic, n-C12:0) (PAPA120pp)
   H2O + 1,2-didodecanoyl-sn-glycerol 3-phosphate → 1,2-Diacyl-sn-glycerol (didodecanoyl, n-C12:0) + Phosphate  (periplasm)

79. Phospholipase A1 (phosphatidylglycerol, n-C12:0) (periplasm) (PLIPA1G120pp)
   H2O + Phosphatidylglycerol (didodecanoyl, n-C12:0) → 2-Acyl-sn-glycero-3-phosphoglycerol (n-C12:0) + Dodecanoate (n-C12:0) + H+  (periplasm)

80. Cardiolipin synthase (periplasmic, n-C14:0) (CLPNS140pp)
   2 Phosphatidylglycerol (ditetradecanoyl, n-C14:0) ⇌ Cardiolipin (tetratetradecanoyl, n-C14:0) + Glycerol  (periplasm)
   Genes: WP_083846736.1

81. Cardiolipin hydrolase (periplasm, n-C14:0) (CLPNH140pp)
   Cardiolipin (tetratetradecanoyl, n-C14:0) + H2O → H+ + 1,2-ditetradecanoyl-sn-glycerol 3-phosphate + Phosphatidylglycerol (ditetradecanoyl, n-C14:0)  (periplasm)

82. Phosphatidate phosphatase (periplasmic, n-C14:0) (PAPA140pp)
   H2O + 1,2-ditetradecanoyl-sn-glycerol 3-phosphate → 1,2-Diacyl-sn-glycerol (ditetradecanoyl, n-C14:0) + Phosphate  (periplasm)

83. Phospholipase A1 (phosphatidylglycerol, n-C14:0) (periplasm) (PLIPA1G140pp)
   H2O + Phosphatidylglycerol (ditetradecanoyl, n-C14:0) → 2-Acyl-sn-glycero-3-phosphoglycerol (n-C14:0) + H+ + Tetradecanoate (n-C14:0)  (periplasm)

84. Cardiolipin synthase (periplasmic, n-C14:1) (CLPNS141pp)
   2 Phosphatidylglycerol (ditetradec-7-enoyl, n-C14:1) ⇌ Cardiolipin (tetratetradec-7-enoyl, n-C14:1) + Glycerol  (periplasm)
   Genes: WP_083846736.1

85. Cardiolipin hydrolase (periplasm, n-C14:1) (CLPNH141pp)
   Cardiolipin (tetratetradec-7-enoyl, n-C14:1) + H2O → H+ + 1,2-ditetradec-7-enoyl-sn-glycerol 3-phosphate + Phosphatidylglycerol (ditetradec-7-enoyl, n-C14:1)  (periplasm)

86. Phosphatidate phosphatase (periplasmic, n-C14:1) (PAPA141pp)
   H2O + 1,2-ditetradec-7-enoyl-sn-glycerol 3-phosphate → 1,2-Diacyl-sn-glycerol (ditetradec-7-enoyl, n-C14:1) + Phosphate  (periplasm)

87. Phospholipase A1 (phosphatidylglycerol, n-C14:1) (periplasm) (PLIPA1G141pp)
   H2O + Phosphatidylglycerol (ditetradec-7-enoyl, n-C14:1) → 2-Acyl-sn-glycero-3-phosphoglycerol (n-C14:1) + H+ + Tetradecenoate (n-C14:1)  (periplasm)

88. Cardiolipin synthase (periplasmic, n-C16:0) (CLPNS160pp)
   2 Phosphatidylglycerol (dihexadecanoyl, n-C16:0) ⇌ Cardiolipin (tetrahexadecanoyl, n-C16:0) + Glycerol  (periplasm)
   Genes: WP_083846736.1

89. Cardiolipin hydrolase (periplasm, n-C16:0) (CLPNH160pp)
   Cardiolipin (tetrahexadecanoyl, n-C16:0) + H2O → H+ + 1,2-dihexadecanoyl-sn-glycerol 3-phosphate + Phosphatidylglycerol (dihexadecanoyl, n-C16:0)  (periplasm)

90. Phosphatidate phosphatase (periplasmic, n-C16:0) (PAPA160pp), EC 3.1.3.4
   H2O + 1,2-dihexadecanoyl-sn-glycerol 3-phosphate → 1,2-Diacyl-sn-glycerol (dihexadecanoyl, n-C16:0) + Phosphate  (periplasm)

91. Phospholipase A1 (phosphatidylglycerol, n-C16:0) (periplasm) (PLIPA1G160pp)
   H2O + Phosphatidylglycerol (dihexadecanoyl, n-C16:0) → 2-Acyl-sn-glycero-3-phosphoglycerol (n-C16:0) + H+ + Hexadecanoate (n-C16:0)  (periplasm)

92. Cardiolipin synthase (periplasmic, n-C18:0) (CLPNS180pp)
   2 Phosphatidylglycerol (dioctadecanoyl, n-C18:0) ⇌ Cardiolipin (tetraoctadecanoyl, n-C18:0) + Glycerol  (periplasm)
   Genes: WP_083846736.1

93. Cardiolipin hydrolase (periplasm, n-C18:0) (CLPNH180pp)
   Cardiolipin (tetraoctadecanoyl, n-C18:0) + H2O → H+ + 1,2-dioctadecanoyl-sn-glycerol 3-phosphate + Phosphatidylglycerol (dioctadecanoyl, n-C18:0)  (periplasm)

94. Phosphatidate phosphatase (periplasmic, n-C18:0) (PAPA180pp)
   H2O + 1,2-dioctadecanoyl-sn-glycerol 3-phosphate → 1,2-Diacyl-sn-glycerol (dioctadecanoyl, n-C18:0) + Phosphate  (periplasm)

95. Phospholipase A1 (phosphatidylglycerol, n-C18:0) (periplasm) (PLIPA1G180pp)
   H2O + Phosphatidylglycerol (dioctadecanoyl, n-C18:0) → 2-Acyl-sn-glycero-3-phosphoglycerol (n-C18:0) + H+ + Octadecanoate (n-C18:0)  (periplasm)

96. Cardiolipin synthase (periplasmic, n-C18:1) (CLPNS181pp)
   2 Phosphatidylglycerol (dioctadec-11-enoyl, n-C18:1) ⇌ Cardiolipin (tetraoctadec-11-enoyl, n-C18:1) + Glycerol  (periplasm)
   Genes: WP_083846736.1

97. Cardiolipin hydrolase (periplasm, n-C18:1) (CLPNH181pp)
   Cardiolipin (tetraoctadec-11-enoyl, n-C18:1) + H2O → H+ + 1,2-dioctadec-11-enoyl-sn-glycerol 3-phosphate + Phosphatidylglycerol (dioctadec-11-enoyl, n-C18:1)  (periplasm)

98. Phosphatidate phosphatase (periplasmic, n-C18:1) (PAPA181pp)
   H2O + 1,2-dioctadec-11-enoyl-sn-glycerol 3-phosphate → 1,2-Diacyl-sn-glycerol (dioctadec-11-enoyl, n-C18:1) + Phosphate  (periplasm)

99. Phospholipase A1 (phosphatidate, n-C18:1) (periplasm) (PLIPA1A181pp)
   H2O + 1,2-dioctadec-11-enoyl-sn-glycerol 3-phosphate → 2-octadec-11-enoyl-sn-glycerol 3-phosphate + Octadecenoate (n-C18:1)  (periplasm)

100. Phospholipase A1 (phosphatidylglycerol, n-C18:1) (periplasm) (PLIPA1G181pp)
   H2O + Phosphatidylglycerol (dioctadec-11-enoyl, n-C18:1) → 2-Acyl-sn-glycero-3-phosphoglycerol (n-C18:1) + H+ + Octadecenoate (n-C18:1)  (periplasm)

101. Phosphatidylglycerol phosphate phosphatase (periplasm, n-C14:0) (PGPP140pp)
   H2O + Phosphatidylglycerophosphate (ditetradecanoyl, n-C14:0) → Phosphatidylglycerol (ditetradecanoyl, n-C14:0) + Phosphate  (periplasm)

102. Phosphatidylglycerol phosphate phosphatase (periplasm, n-C14:1) (PGPP141pp)
   H2O + Phosphatidylglycerophosphate (ditetradec-7-enoyl, n-C14:1) → Phosphatidylglycerol (ditetradec-7-enoyl, n-C14:1) + Phosphate  (periplasm)

103. Phosphatidylglycerol phosphate phosphatase (periplasm, n-C16:0) (PGPP160pp), EC 3.1.3.27
   H2O + Phosphatidylglycerophosphate (dihexadecanoyl, n-C16:0) → Phosphatidylglycerol (dihexadecanoyl, n-C16:0) + Phosphate  (periplasm)

104. Phosphatidylglycerol phosphate phosphatase (periplasm, n-C16:1) (PGPP161pp), EC 3.1.3.27
   H2O + Phosphatidylglycerophosphate (dihexadec-9-enoyl, n-C16:1) → Phosphatidylglycerol (dihexadec-9-enoyl, n-C16:1) + Phosphate  (periplasm)

105. Phospholipase A1 (phosphatidylglycerol, n-C16:1) (periplasm) (PLIPA1G161pp)
   H2O + Phosphatidylglycerol (dihexadec-9-enoyl, n-C16:1) → 2-Acyl-sn-glycero-3-phosphoglycerol (n-C16:1) + H+ + Hexadecenoate (n-C16:1)  (periplasm)

106. Phosphatidylglycerol phosphate phosphatase (periplasm, n-C18:0) (PGPP180pp), EC 3.1.3.27
   H2O + Phosphatidylglycerophosphate (dioctadecanoyl, n-C18:0) → Phosphatidylglycerol (dioctadecanoyl, n-C18:0) + Phosphate  (periplasm)

107. Phosphatidylglycerol phosphate phosphatase (periplasm, n-C18:1) (PGPP181pp), EC 3.1.3.27
   H2O + Phosphatidylglycerophosphate (dioctadec-11-enoyl, n-C18:1) → Phosphatidylglycerol (dioctadec-11-enoyl, n-C18:1) + Phosphate  (periplasm)

108. Phospholipase A1 (phosphatidylethanolamine, n-C12:0) (periplasm) (PLIPA1E120pp)
   H2O + Phosphatidylethanolamine (didodecanoyl, n-C12:0) → 2-Acyl-sn-glycero-3-phosphoethanolamine (n-C12:0) + Dodecanoate (n-C12:0) + H+  (periplasm)

109. Phospholipase A1 (phosphatidylethanolamine, n-C16:1) (periplasm) (PLIPA1E161pp)
   H2O + Phosphatidylethanolamine (dihexadec-9enoyl, n-C16:1) → 2-Acyl-sn-glycero-3-phosphoethanolamine (n-C16:1) + H+ + Hexadecenoate (n-C16:1)  (periplasm)

110. Phospholipase A1 (phosphatidylethanolamine, n-C18:1) (periplasm) (PLIPA1E181pp)
   H2O + Phosphatidylethanolamine (dioctadec-11-enoyl, n-C18:1) → 2-Acyl-sn-glycero-3-phosphoethanolamine (n-C18:1) + H+ + Octadecenoate (n-C18:1)  (periplasm)

111. Phospholipase A2 (phosphatidylethanolamine, n-C14:0) (periplasm) (PLIPA2E140pp)
   H2O + Phosphatidylethanolamine (ditetradecanoyl, n-C14:0) → 1-Acyl-sn-glycero-3-phosphoethanolamine (n-C14:0) + H+ + Tetradecanoate (n-C14:0)  (periplasm)

112. Lysophospholipase L1 (2-acylglycerophosphoethanolamine, n-C14:0) (periplasm) (LPLIPAL1E140pp)
   1-Acyl-sn-glycero-3-phosphoethanolamine (n-C14:0) + H2O → Sn-Glycero-3-phosphoethanolamine + H+ + Tetradecanoate (n-C14:0)  (periplasm)

113. Phospholipase A2 (phosphatidylethanolamine, n-C14:1) (periplasm) (PLIPA2E141pp)
   H2O + Phosphatidylethanolamine (ditetradec-7-enoyl, n-C14:1) → 1-Acyl-sn-glycero-3-phosphoethanolamine (n-C14:1) + H+ + Tetradecenoate (n-C14:1)  (periplasm)

114. Lysophospholipase L1 (2-acylglycerophosphoethanolamine, n-C14:1) (periplasm) (LPLIPAL1E141pp)
   1-Acyl-sn-glycero-3-phosphoethanolamine (n-C14:1) + H2O → Sn-Glycero-3-phosphoethanolamine + H+ + Tetradecenoate (n-C14:1)  (periplasm)

115. Phospholipase A2 (phosphatidylethanolamine, n-C16:0) (periplasm) (PLIPA2E160pp)
   H2O + Phosphatidylethanolamine (dihexadecanoyl, n-C16:0) → 1-Acyl-sn-glycero-3-phosphoethanolamine (n-C16:0) + H+ + Hexadecanoate (n-C16:0)  (periplasm)

116. Lysophospholipase L1 (2-acylglycerophosphoethanolamine, n-C16:0) (periplasm) (LPLIPAL1E160pp)
   1-Acyl-sn-glycero-3-phosphoethanolamine (n-C16:0) + H2O → Sn-Glycero-3-phosphoethanolamine + H+ + Hexadecanoate (n-C16:0)  (periplasm)

117. Phospholipase A2 (phosphatidylethanolamine, n-C18:0) (periplasm) (PLIPA2E180pp)
   H2O + Phosphatidylethanolamine (dioctadecanoyl, n-C18:0) → 1-Acyl-sn-glycero-3-phosphoethanolamine (n-C18:0) + H+ + Octadecanoate (n-C18:0)  (periplasm)

118. Lysophospholipase L1 (2-acylglycerophosphoethanolamine, n-C18:0) (periplasm) (LPLIPAL1E180pp)
   1-Acyl-sn-glycero-3-phosphoethanolamine (n-C18:0) + H2O → Sn-Glycero-3-phosphoethanolamine + H+ + Octadecanoate (n-C18:0)  (periplasm)